Pyrimidine synthesis in Photobacterium phosphoreum
Subsystem of Photobacterium_phosphoreum_MAG_02_testmultiplegenomes (TheMEMOLab/SalmonMicrobialGenomeAtlas_SMGA), a genome-scale metabolic model of Photobacterium phosphoreum. It holds 22 reactions and 10 genes.

- 2 ATP + L-glutamine + H2O + Bicarbonate => 2 ADP + Carbamoyl phosphate + L-glutamate + 2 H+ + phosphate in the cytosol. Carbamoyl-Phosphate Synthase (Glutamine-Hydrolysing) (EC 6.3.5.5), encoded by Photobacterium_phosphoreum_MAG_02__testmultiplegenomes.RAST.CDS.4448 and Photobacterium_phosphoreum_MAG_02__testmultiplegenomes.RAST.CDS.4449.
- L-aspartate + Carbamoyl phosphate => N-Carbamoyl-L-aspartate + H+ + phosphate in the cytosol. aspartate carbamoyltransferase (EC 2.1.3.2), encoded by Photobacterium_phosphoreum_MAG_02__testmultiplegenomes.RAST.CDS.3218 or Photobacterium_phosphoreum_MAG_02__testmultiplegenomes.RAST.CDS.3219.
- (S)-dihydroorotate + H2O <=> N-Carbamoyl-L-aspartate + H+ in the cytosol. Dihydroorotase (EC 3.5.2.3), encoded by Photobacterium_phosphoreum_MAG_02__testmultiplegenomes.RAST.CDS.3071.
- ATP + L-glutamine + H2O + UTP => ADP + CTP + L-glutamate + 2 H+ + phosphate in the cytosol. CTP Synthase (Glutamine) (EC 6.3.4.2), encoded by Photobacterium_phosphoreum_MAG_02__testmultiplegenomes.RAST.CDS.1221.
- (S)-dihydroorotate + Ubiquinone-8 => Orotate + Ubiquinol-8 in the cytosol. dihydoorotic acid dehydrogenase (quinone8), encoded by Photobacterium_phosphoreum_MAG_02__testmultiplegenomes.RAST.CDS.4216.
- Orotate + 5-Phospho-alpha-D-ribose 1-diphosphate => Orotidine 5-phosphate + Diphosphate in the cytosol. Orotidine-5-phosphate pyrophosphate phosphoribosyltransferase, encoded by Photobacterium_phosphoreum_MAG_02__testmultiplegenomes.RAST.CDS.737.
- H+ + Orotidine 5-phosphate => CO2 + UMP in the cytosol. Orotidine-5-Phosphate Decarboxylase (EC 4.1.1.23), encoded by Photobacterium_phosphoreum_MAG_02__testmultiplegenomes.RAST.CDS.492.
- (S)-dihydroorotate + Menaquinone 8 => Menaquinol 8 + Orotate in the cytosol. dihydroorotic acid (menaquinone-8), encoded by Photobacterium_phosphoreum_MAG_02__testmultiplegenomes.RAST.CDS.4216.
- ATP + Uridine => ADP + H+ + UMP in the cytosol. Uridine Kinase (ATP:Uridine) (EC 2.7.1.213, 2.7.1.48), encoded by Photobacterium_phosphoreum_MAG_02__testmultiplegenomes.RAST.CDS.3705.
- Cytidine + dCTP => CMP + dCDP + H+ in the cytosol. cytidine kinase (dCTP:Cytidine), encoded by Photobacterium_phosphoreum_MAG_02__testmultiplegenomes.RAST.CDS.3705.
- Cytidine + dUTP => CMP + dUDP + H+ in the cytosol. cytidine kinase (dUTP:Cytidine), encoded by Photobacterium_phosphoreum_MAG_02__testmultiplegenomes.RAST.CDS.3705.
- Cytidine + dATP => CMP + dADP + H+ in the cytosol. cytidine kinase (dATP:Cytidine), encoded by Photobacterium_phosphoreum_MAG_02__testmultiplegenomes.RAST.CDS.3705.
- Cytidine + dGTP => CMP + dGDP + H+ in the cytosol. cytidine kinase (dGTP:Cytidine), encoded by Photobacterium_phosphoreum_MAG_02__testmultiplegenomes.RAST.CDS.3705.
- Cytidine + dTTP => CMP + dTDP + H+ in the cytosol. cytidine kinase (dTTP:Cytidine), encoded by Photobacterium_phosphoreum_MAG_02__testmultiplegenomes.RAST.CDS.3705.
- GTP + Uridine => GDP + H+ + UMP in the cytosol. uridine kinase (GTP:Uridine) (EC 2.7.1.48), encoded by Photobacterium_phosphoreum_MAG_02__testmultiplegenomes.RAST.CDS.3705.
- ITP(3-) + Uridine => H+ + IDP(3-) + UMP in the cytosol. uridine kinase (ITP:Uridine) (EC 2.7.1.48), encoded by Photobacterium_phosphoreum_MAG_02__testmultiplegenomes.RAST.CDS.3705.
- Uridine + UTP => H+ + UDP + UMP in the cytosol. uridine kinase (UTP:Uridine), encoded by Photobacterium_phosphoreum_MAG_02__testmultiplegenomes.RAST.CDS.3705.
- dCTP + Uridine => dCDP + H+ + UMP in the cytosol. uridine kinase (dCTP:Uridine), encoded by Photobacterium_phosphoreum_MAG_02__testmultiplegenomes.RAST.CDS.3705.
- dUTP + Uridine => dUDP + H+ + UMP in the cytosol. uridine kinase (dUTP:Uridine), encoded by Photobacterium_phosphoreum_MAG_02__testmultiplegenomes.RAST.CDS.3705.
- dATP + Uridine => dADP + H+ + UMP in the cytosol. uridine kinase (dATP:Uridine), encoded by Photobacterium_phosphoreum_MAG_02__testmultiplegenomes.RAST.CDS.3705.
- dGTP + Uridine => dGDP + H+ + UMP in the cytosol. uridine kinase (dGTP:Uridine), encoded by Photobacterium_phosphoreum_MAG_02__testmultiplegenomes.RAST.CDS.3705.
- dTTP + Uridine => dTDP + H+ + UMP in the cytosol. uridine kinase (dTTP:Uridine), encoded by Photobacterium_phosphoreum_MAG_02__testmultiplegenomes.RAST.CDS.3705.

Genes: Photobacterium_phosphoreum_MAG_02__testmultiplegenomes.RAST.CDS.3218, Photobacterium_phosphoreum_MAG_02__testmultiplegenomes.RAST.CDS.3219, Photobacterium_phosphoreum_MAG_02__testmultiplegenomes.RAST.CDS.4448, Photobacterium_phosphoreum_MAG_02__testmultiplegenomes.RAST.CDS.4449, Photobacterium_phosphoreum_MAG_02__testmultiplegenomes.RAST.CDS.1221, Photobacterium_phosphoreum_MAG_02__testmultiplegenomes.RAST.CDS.4216, Photobacterium_phosphoreum_MAG_02__testmultiplegenomes.RAST.CDS.3071, Photobacterium_phosphoreum_MAG_02__testmultiplegenomes.RAST.CDS.492, Photobacterium_phosphoreum_MAG_02__testmultiplegenomes.RAST.CDS.737, Photobacterium_phosphoreum_MAG_02__testmultiplegenomes.RAST.CDS.3705